Organism: Emberiza fucata. Proteins placed by automatic annotation (unreviewed entries).

Member: leukotriene-A4 hydrolase (EC 3.3.2.6). Genes: Lta4h (EMBFUC_R00126, A0A7K4UVU0)
  leukotriene A4 + H2O = leukotriene B4 [RHEA:22324]

Pathway: leukotriene B4 biosynthesis (lipid metabolism) in Emberiza fucata.
